A KEGG organism pathway
Organism: Citrobacter youngae (Prokaryotes > Bacteria > Enterobacteria > Citrobacter)
Projected from a reference pathway through KEGG orthologs, so not all of it need apply to this organism.

## Reaction sequence 1
1) 5-Phospho-alpha-D-ribose 1-diphosphate + L-Glutamine => 5-Phosphoribosylamine. 5-Phosphoribosylamine + Diphosphate + L-Glutamate <=> L-Glutamine + 5-Phospho-alpha-D-ribose 1-diphosphate + H2O (R01072, EC 2.4.2.14). Catalysed by amidophosphoribosyltransferase: CD187_07600.
2) 5-Phosphoribosylamine => 5'-Phosphoribosylglycinamide. ATP + 5-Phosphoribosylamine + Glycine <=> ADP + Orthophosphate + 5'-Phosphoribosylglycinamide (R04144, EC 6.3.4.13). Catalysed by phosphoribosylamine---glycine ligase: CD187_22630.
3) 5'-Phosphoribosylglycinamide => 5'-Phosphoribosyl-N-formylglycinamide. 10-Formyltetrahydrofolate + 5'-Phosphoribosylglycinamide <=> Tetrahydrofolate + 5'-Phosphoribosyl-N-formylglycinamide (R04325, EC 2.1.2.2). Catalysed by phosphoribosylglycinamide formyltransferase 1: CD187_06860. Alternatively: Formate + ATP + 5'-Phosphoribosylglycinamide <=> ADP + Orthophosphate + 5'-Phosphoribosyl-N-formylglycinamide (R06974, EC 6.3.1.21). Catalysed by phosphoribosylglycinamide formyltransferase 2: CD187_09950.
4) 5'-Phosphoribosyl-N-formylglycinamide => 2-(Formamido)-N1-(5'-phosphoribosyl)acetamidine. ATP + 5'-Phosphoribosyl-N-formylglycinamide + L-Glutamine + H2O <=> ADP + Orthophosphate + 2-(Formamido)-N1-(5'-phosphoribosyl)acetamidine + L-Glutamate (R04463, EC 6.3.5.3). Catalysed by phosphoribosylformylglycinamidine synthase: CD187_06540.
5) 2-(Formamido)-N1-(5'-phosphoribosyl)acetamidine => Aminoimidazole ribotide. ATP + 2-(Formamido)-N1-(5'-phosphoribosyl)acetamidine <=> ADP + Orthophosphate + Aminoimidazole ribotide (R04208, EC 6.3.3.1). Catalysed by phosphoribosylformylglycinamidine cyclo-ligase: CD187_06865.
6) Aminoimidazole ribotide => 5-Carboxyamino-1-(5-phospho-D-ribosyl)imidazole. ATP + Aminoimidazole ribotide + HCO3- <=> ADP + Orthophosphate + 5-Carboxyamino-1-(5-phospho-D-ribosyl)imidazole (R07404, EC 6.3.4.18). Catalysed by 5-(carboxyamino)imidazole ribonucleotide synthase: CD187_17700.
7) 5-Carboxyamino-1-(5-phospho-D-ribosyl)imidazole <=> 1-(5-Phospho-D-ribosyl)-5-amino-4-imidazolecarboxylate (R07405, EC 5.4.99.18). Catalysed by 5-(carboxyamino)imidazole ribonucleotide mutase: purE (CD187_17695).
8) 1-(5-Phospho-D-ribosyl)-5-amino-4-imidazolecarboxylate <=> 1-(5'-Phosphoribosyl)-5-amino-4-(N-succinocarboxamide)-imidazole. ATP + 1-(5-Phospho-D-ribosyl)-5-amino-4-imidazolecarboxylate + L-Aspartate <=> ADP + Orthophosphate + 1-(5'-Phosphoribosyl)-5-amino-4-(N-succinocarboxamide)-imidazole (R04591, EC 6.3.2.6). Catalysed by phosphoribosylaminoimidazole-succinocarboxamide synthase: CD187_06940.
9) 1-(5'-Phosphoribosyl)-5-amino-4-(N-succinocarboxamide)-imidazole <=> 1-(5'-Phosphoribosyl)-5-amino-4-imidazolecarboxamide. 1-(5'-Phosphoribosyl)-5-amino-4-(N-succinocarboxamide)-imidazole <=> Fumarate + 1-(5'-Phosphoribosyl)-5-amino-4-imidazolecarboxamide (R04559, EC 4.3.2.2). Catalysed by adenylosuccinate lyase: CD187_14050.
10) 1-(5'-Phosphoribosyl)-5-amino-4-imidazolecarboxamide => 1-(5'-Phosphoribosyl)-5-formamido-4-imidazolecarboxamide. 10-Formyltetrahydrofolate + 1-(5'-Phosphoribosyl)-5-amino-4-imidazolecarboxamide <=> Tetrahydrofolate + 1-(5'-Phosphoribosyl)-5-formamido-4-imidazolecarboxamide (R04560, EC 2.1.2.3). Catalysed by phosphoribosylaminoimidazolecarboxamide formyltransferase / IMP cyclohydrolase: purH (CD187_22625).
11) 1-(5'-Phosphoribosyl)-5-formamido-4-imidazolecarboxamide <=> IMP. IMP + H2O <=> 1-(5'-Phosphoribosyl)-5-formamido-4-imidazolecarboxamide (R01127, EC 3.5.4.10). Catalysed by phosphoribosylaminoimidazolecarboxamide formyltransferase / IMP cyclohydrolase: purH.

## Reaction sequence 2
1) IMP => Xanthosine 5'-phosphate. IMP + NAD+ + H2O <=> Xanthosine 5'-phosphate + NADH + H+ (R01130, EC 1.1.1.205). Catalysed by IMP dehydrogenase: CD187_06825.
2) Xanthosine 5'-phosphate => GMP. ATP + Xanthosine 5'-phosphate + Ammonia <=> AMP + Diphosphate + GMP (R01230, EC 6.3.5.2). Catalysed by GMP synthase (glutamine-hydrolysing): CD187_06830, CD187_07160. Alternatively: ATP + Xanthosine 5'-phosphate + L-Glutamine + H2O <=> AMP + Diphosphate + GMP + L-Glutamate (R01231, EC 6.3.5.2). Catalysed by GMP synthase (glutamine-hydrolysing): CD187_06830, CD187_07160.
3) GMP <=> GDP. ATP + GMP <=> ADP + GDP (R00332, EC 2.7.4.8). Catalysed by guanylate kinase: CD187_00460.
4) GDP <=> GTP. ATP + GDP <=> ADP + GTP (R00330, EC 2.7.4.6). Catalysed by nucleoside-diphosphate kinase: CD187_06760.

## Reaction sequence 3
1) IMP => N6-(1,2-Dicarboxyethyl)-AMP. GTP + IMP + L-Aspartate <=> GDP + Orthophosphate + N6-(1,2-Dicarboxyethyl)-AMP (R01135, EC 6.3.4.4). Catalysed by adenylosuccinate synthase: purA (CD187_21615).
2) N6-(1,2-Dicarboxyethyl)-AMP => AMP. N6-(1,2-Dicarboxyethyl)-AMP <=> Fumarate + AMP (R01083, EC 4.3.2.2). Catalysed by adenylosuccinate lyase: CD187_14050.
3) AMP <=> ADP. ATP + AMP <=> 2 ADP (R00127, EC 2.7.4.3). Catalysed by adenylate kinase: CD187_17875.
4) ADP <=> ATP. ATP + NDP <=> ADP + Nucleoside triphosphate (R00331, EC 2.7.4.6). Catalysed by nucleoside-diphosphate kinase: CD187_06760.

## Reaction sequence 4
1) ADP => dADP. dADP + Thioredoxin disulfide + H2O <=> Thioredoxin + ADP (R02017, EC 1.17.4.1). Catalysed by ribonucleoside-diphosphate reductase alpha chain: CD187_05595, CD187_07945; ribonucleoside-diphosphate reductase beta chain: nrdF (CD187_05590), CD187_07940.
2) dADP <=> dATP. ATP + dADP <=> ADP + dATP (R01137, EC 2.7.4.6). Catalysed by nucleoside-diphosphate kinase: CD187_06760.
3) New starting compound: GDP => dGDP. dGDP + Thioredoxin disulfide + H2O <=> GDP + Thioredoxin (R02019, EC 1.17.4.1). Catalysed by ribonucleoside-diphosphate reductase alpha chain: CD187_05595, CD187_07945; ribonucleoside-diphosphate reductase beta chain: nrdF, CD187_07940.
4) dGDP <=> dGTP. ATP + dGDP <=> ADP + dGTP (R01857, EC 2.7.4.6). Catalysed by nucleoside-diphosphate kinase: CD187_06760.
5) New starting compound: CDP => dCDP. dCDP + Thioredoxin disulfide + H2O <=> Thioredoxin + CDP (R02024, EC 1.17.4.1). Catalysed by ribonucleoside-diphosphate reductase alpha chain: CD187_05595, CD187_07945; ribonucleoside-diphosphate reductase beta chain: nrdF, CD187_07940.
6) dCDP => dCTP. ATP + dCDP <=> ADP + dCTP (R02326, EC 2.7.4.6). Catalysed by nucleoside-diphosphate kinase: CD187_06760.
7) New starting compound: UDP => dUDP. dUDP + Thioredoxin disulfide + H2O <=> Thioredoxin + UDP (R02018, EC 1.17.4.1). Catalysed by ribonucleoside-diphosphate reductase alpha chain: CD187_05595, CD187_07945; ribonucleoside-diphosphate reductase beta chain: nrdF, CD187_07940.
8) dUDP => dUTP. ATP + dUDP <=> ADP + dUTP (R02331, EC 2.7.4.6). Catalysed by nucleoside-diphosphate kinase: CD187_06760.

## Reaction sequence 5 (genes listed for only part of it)
1) AMP => IMP. Reaction R00181. No gene is listed for this step.
2) IMP => Inosine. IMP + H2O <=> Inosine + Orthophosphate (R01126, EC 3.1.3.5, 3.1.3.-). Catalysed by 5'-nucleotidase: CD187_16900; 5'/3'-nucleotidase: CD187_05105; 5'-nucleotidase / UDP-sugar diphosphatase: ushA (CD187_17845); GMP/IMP 5'-nucleotidase: CD187_01595.
3) From the substrate of step 1: AMP => Adenosine. AMP + H2O <=> Adenosine + Orthophosphate (R00183, EC 3.1.3.5). Catalysed by 5'-nucleotidase: CD187_16900; 5'/3'-nucleotidase: CD187_05105; 5'-nucleotidase / UDP-sugar diphosphatase: ushA.
4) Adenosine => Inosine. Adenosine + H2O <=> Inosine + Ammonia (R01560, EC 3.5.4.4). Catalysed by adenosine deaminase: CD187_12650; purine-nucleoside/S-methyl-5'-thioadenosine phosphorylase / adenosine deaminase: CD187_06335.
5) Inosine <=> Hypoxanthine. Inosine + Orthophosphate <=> Hypoxanthine + alpha-D-Ribose 1-phosphate (R01863, EC 2.4.2.1). Catalysed by purine-nucleoside phosphorylase: CD187_07245; purine-nucleoside phosphorylase: deoD (CD187_14930), deoD (CD187_20630); purine-nucleoside/S-methyl-5'-thioadenosine phosphorylase / adenosine deaminase: CD187_06335; purine/pyrimidine-nucleoside phosphorylase: CD187_18405.
6) Hypoxanthine => Xanthine. Reaction R01768 or R01769. No gene is listed for this step.
7) Xanthine => Urate. Reaction R02103 or R02107. No gene is listed for this step.

## Reaction sequence 6 (genes listed for only part of it)
1) GMP => Guanosine. GMP + H2O <=> Guanosine + Orthophosphate (R01227, EC 3.1.3.5, 3.1.3.-). Catalysed by 5'-nucleotidase: CD187_16900; 5'/3'-nucleotidase: CD187_05105; 5'-nucleotidase / UDP-sugar diphosphatase: ushA; GMP/IMP 5'-nucleotidase: CD187_01595.
2) Guanosine <=> Guanine. Guanosine + Orthophosphate <=> Guanine + alpha-D-Ribose 1-phosphate (R02147, EC 2.4.2.1). Catalysed by purine-nucleoside phosphorylase: CD187_07245; purine-nucleoside phosphorylase: deoD; purine-nucleoside/S-methyl-5'-thioadenosine phosphorylase / adenosine deaminase: CD187_06335; purine/pyrimidine-nucleoside phosphorylase: CD187_18405.
3) Guanine => Xanthine. Reaction R01676. No gene is listed for this step.
4) Xanthine => Urate. Reaction R02103 or R02107. No gene is listed for this step.

## Further reactions
* D-Ribose 5-phosphate => 5-Phospho-alpha-D-ribose 1-diphosphate. ATP + D-Ribose 5-phosphate <=> AMP + 5-Phospho-alpha-D-ribose 1-diphosphate (R01049, EC 2.7.6.1). Catalysed by ribose-phosphate pyrophosphokinase: CD187_01825, CD187_10555.
* 1-(5'-Phosphoribosyl)-5-amino-4-imidazolecarboxamide <=> 5-Amino-4-imidazolecarboxyamide. 1-(5'-Phosphoribosyl)-5-amino-4-imidazolecarboxamide + Diphosphate <=> 5-Amino-4-imidazolecarboxyamide + 5-Phospho-alpha-D-ribose 1-diphosphate (R04378, EC 2.4.2.7). Catalysed by adenine phosphoribosyltransferase: CD187_17910.
* AMP => Adenine. AMP + H2O <=> Adenine + D-Ribose 5-phosphate (R00182, EC 3.2.2.4). Catalysed by AMP nucleosidase: CD187_14415; pyrimidine/purine-5'-nucleotide nucleosidase: CD187_04890.
* Hypoxanthine => IMP. IMP + Diphosphate <=> Hypoxanthine + 5-Phospho-alpha-D-ribose 1-diphosphate (R01132, EC 2.4.2.8). Catalysed by hypoxanthine phosphoribosyltransferase: CD187_14385, CD187_19870.
* Adenine <=> Deoxyadenosine. Deoxyadenosine + Orthophosphate <=> Adenine + 2-Deoxy-D-ribose 1-phosphate (R02557, EC 2.4.2.1). Catalysed by purine-nucleoside phosphorylase: CD187_07245; purine-nucleoside phosphorylase: deoD.
* dAMP <=> dADP. ATP + dAMP <=> ADP + dADP (R01547, EC 2.7.4.3). Catalysed by adenylate kinase: CD187_17875.
* dAMP <=> Deoxyadenosine. dAMP + H2O <=> Deoxyadenosine + Orthophosphate (R02088, EC 3.1.3.5, 3.1.3.89). Catalysed by 5'-nucleotidase: CD187_16900; 5'/3'-nucleotidase: CD187_05105; 5'-deoxynucleotidase: CD187_07705; 5'-nucleotidase / UDP-sugar diphosphatase: ushA.
* Deoxyadenosine => Deoxyinosine. Deoxyadenosine + H2O <=> Deoxyinosine + Ammonia (R02556, EC 3.5.4.4). Catalysed by adenosine deaminase: CD187_12650.
* Deoxyinosine <=> Hypoxanthine. Deoxyinosine + Orthophosphate <=> Hypoxanthine + 2-Deoxy-D-ribose 1-phosphate (R02748, EC 2.4.2.1). Catalysed by purine-nucleoside phosphorylase: CD187_07245; purine-nucleoside phosphorylase: deoD.
* AMP <=> Adenine. AMP + Diphosphate <=> Adenine + 5-Phospho-alpha-D-ribose 1-diphosphate (R00190, EC 2.4.2.7). Catalysed by adenine phosphoribosyltransferase: CD187_17910.
* Inosine <=> IMP. ATP + Inosine <=> ADP + IMP (R01131, EC 2.7.1.73). Catalysed by inosine kinase: CD187_17860.
* Adenosine <=> Adenine. Adenosine + Orthophosphate <=> Adenine + alpha-D-Ribose 1-phosphate (R01561, EC 2.4.2.1). Catalysed by purine-nucleoside phosphorylase: CD187_07245; purine-nucleoside phosphorylase: deoD; purine-nucleoside/S-methyl-5'-thioadenosine phosphorylase / adenosine deaminase: CD187_06335; purine/pyrimidine-nucleoside phosphorylase: CD187_18405.
* Xanthine => Xanthosine 5'-phosphate. Xanthosine 5'-phosphate + Diphosphate <=> Xanthine + 5-Phospho-alpha-D-ribose 1-diphosphate (R02142, EC 2.4.2.22, 2.4.2.8). Catalysed by hypoxanthine phosphoribosyltransferase: CD187_14385, CD187_19870; xanthine phosphoribosyltransferase: CD187_19290.
* Xanthosine 5'-phosphate => Xanthosine. Xanthosine 5'-phosphate + H2O <=> Xanthosine + Orthophosphate (R02719, EC 3.1.3.5). Catalysed by 5'-nucleotidase: CD187_16900; 5'/3'-nucleotidase: CD187_05105; 5'-nucleotidase / UDP-sugar diphosphatase: ushA.
* Xanthosine <=> Xanthine. Xanthosine + Orthophosphate <=> Xanthine + alpha-D-Ribose 1-phosphate (R02297, EC 2.4.2.1). Catalysed by purine-nucleoside phosphorylase: CD187_07245; purine-nucleoside phosphorylase: deoD; purine/pyrimidine-nucleoside phosphorylase: CD187_18405.
* Urea => HCO3- + Ammonia. Urea + 2 H2O <=> HCO3- + 2 Ammonia (R13420, EC 3.5.1.5). Catalysed by urease subunit alpha: ureC (CD187_03545); urease subunit beta: CD187_03550; urease subunit gamma: CD187_03555.
* Carbamoyl phosphate => HCO3- + Ammonia. ATP + Ammonia + HCO3- <=> ADP + Carbamoyl phosphate + H2O (R00150, EC 2.7.2.2). Catalysed by carbamate kinase: CD187_04575.
* P1,P4-Bis(5'-adenosyl)tetraphosphate => ADP. P1,P4-Bis(5'-adenosyl)tetraphosphate + H2O <=> 2 ADP (R00125, EC 3.6.1.41). Catalysed by bis(5'-nucleosyl)-tetraphosphatase (symmetrical): apaH (CD187_20295).
* ATP => AMP. ATP + H2O <=> AMP + Diphosphate (R00087, EC 3.6.1.9). Catalysed by nucleoside triphosphate diphosphatase: CD187_04960.
* ATP => 3',5'-Cyclic AMP. ATP <=> 3',5'-Cyclic AMP + Diphosphate (R00089, EC 4.6.1.1). Catalysed by adenylate cyclase, class 1: CD187_23705.
* 3',5'-Cyclic AMP => AMP. 3',5'-Cyclic AMP + H2O <=> AMP (R00191, EC 3.1.4.53). Catalysed by 3',5'-cyclic-AMP phosphodiesterase: CD187_03700.
* ATP => dATP. ATP + Formate <=> dATP + CO2 + H2O (R11634, EC 1.1.98.6). Catalysed by ribonucleoside-triphosphate reductase (formate): CD187_21270.
* GMP => IMP. IMP + Ammonia + NADP+ <=> GMP + NADPH + H+ (R01134, EC 1.7.1.7). Catalysed by GMP reductase: CD187_20010.
* GMP <=> Guanosine. ATP + Guanosine <=> ADP + GMP (R01228, EC 2.7.1.73). Catalysed by inosine kinase: CD187_17860.
* Guanine => GMP. GMP + Diphosphate <=> Guanine + 5-Phospho-alpha-D-ribose 1-diphosphate (R01229, EC 2.4.2.22, 2.4.2.8). Catalysed by hypoxanthine phosphoribosyltransferase: CD187_14385, CD187_19870; xanthine phosphoribosyltransferase: CD187_19290.
* dGTP => dGMP. dGTP + H2O <=> dGMP + Diphosphate (R01855, EC 3.6.1.-). Catalysed by XTP/dITP diphosphohydrolase: CD187_04030.
* dGMP <=> Deoxyguanosine. dGMP + H2O <=> Deoxyguanosine + Orthophosphate (R01968, EC 3.1.3.5, 3.1.3.89). Catalysed by 5'-nucleotidase: CD187_16900; 5'/3'-nucleotidase: CD187_05105; 5'-deoxynucleotidase: CD187_07705; 5'-nucleotidase / UDP-sugar diphosphatase: ushA.
* dGMP <=> dGDP. ATP + dGMP <=> ADP + dGDP (R02090, EC 2.7.4.8). Catalysed by guanylate kinase: CD187_00460.
* N6-Succino-2-amino-2'-deoxyadenylate => dZMP. N6-Succino-2-amino-2'-deoxyadenylate <=> dZMP + Fumarate (R12851, EC 4.3.2.2). Catalysed by adenylosuccinate lyase: CD187_14050.
* dZMP => dZDP. dZMP + ATP <=> dZDP + ADP (R12852, EC 2.7.4.8). Catalysed by guanylate kinase: CD187_00460.
* dZDP => dZTP. dZDP + ATP <=> dZTP + ADP (R12853, EC 2.7.4.6). Catalysed by nucleoside-diphosphate kinase: CD187_06760.
* Deoxyguanosine <=> Guanine. Deoxyguanosine + Orthophosphate <=> Guanine + 2-Deoxy-D-ribose 1-phosphate (R01969, EC 2.4.2.1). Catalysed by purine-nucleoside phosphorylase: CD187_07245; purine-nucleoside phosphorylase: deoD.
* dGTP => Deoxyguanosine. dGTP + H2O <=> Deoxyguanosine + Triphosphate (R01856, EC 3.1.5.1). Catalysed by dGTPase: CD187_19680.
* GTP => GMP. GTP + H2O <=> GMP + Diphosphate (R00426, EC 3.6.1.9). Catalysed by nucleoside triphosphate diphosphatase: CD187_04960.
* GTP => Guanosine 3'-diphosphate 5'-triphosphate. ATP + GTP <=> AMP + Guanosine 3'-diphosphate 5'-triphosphate (R00429, EC 2.7.6.5). Catalysed by GTP pyrophosphokinase: CD187_04955; GTP diphosphokinase / guanosine-3',5'-bis(diphosphate) 3'-diphosphatase: CD187_00450.
* Guanosine 3'-diphosphate 5'-triphosphate <=> Guanosine 3',5'-bis(diphosphate). Guanosine 3'-diphosphate 5'-triphosphate + H2O <=> Guanosine 3',5'-bis(diphosphate) + Orthophosphate (R03409, EC 3.6.1.11, 3.6.1.40). Catalysed by exopolyphosphatase / guanosine-5'-triphosphate,3'-diphosphate pyrophosphatase: CD187_06850, CD187_23840.
* Guanosine 3',5'-bis(diphosphate) <=> GDP. Guanosine 3',5'-bis(diphosphate) + H2O <=> GDP + Diphosphate (R00336, EC 3.1.7.2). Catalysed by GTP diphosphokinase / guanosine-3',5'-bis(diphosphate) 3'-diphosphatase: CD187_00450.
* GTP => 3',5'-Cyclic GMP. GTP <=> 3',5'-Cyclic GMP + Diphosphate (R00434, EC 4.6.1.1). Catalysed by adenylate cyclase, class 1: CD187_23705.
* GTP => dGTP. GTP + Formate <=> dGTP + CO2 + H2O (R11633, EC 1.1.98.6). Catalysed by ribonucleoside-triphosphate reductase (formate): CD187_21270.
* ITP => IDP. ITP + H2O <=> IDP + Orthophosphate (R00719, EC 3.6.1.73). Catalysed by inosine/xanthosine triphosphatase: CD187_20580.
* IDP <=> ITP. ATP + IDP <=> ADP + ITP (R00722, EC 2.7.4.6). Catalysed by nucleoside-diphosphate kinase: CD187_06760.
* ITP => IMP. ITP + H2O <=> IMP + Diphosphate (R00720, EC 3.6.1.66). Catalysed by XTP/dITP diphosphohydrolase: CD187_04030; nucleoside triphosphate diphosphatase: CD187_04960.
* ADP-ribose => D-Ribose 5-phosphate. ADP-ribose + H2O <=> AMP + D-Ribose 5-phosphate (R01054, EC 3.6.1.13, 3.6.1.-). Catalysed by ADP-ribose diphosphatase: CD187_03690; ADP compounds hydrolase: CD187_01605.
* alpha-D-Ribose 1-phosphate <=> D-Ribose 5-phosphate (R01057, EC 5.4.2.2, 5.4.2.7). Catalysed by phosphoglucomutase: CD187_16805; phosphopentomutase: CD187_01695, deoB (CD187_20635).
* XTP => Xanthosine 5'-phosphate. XTP + H2O <=> Xanthosine 5'-phosphate + Diphosphate (R02720, EC 3.6.1.66). Catalysed by XTP/dITP diphosphohydrolase: CD187_04030.
* dIDP <=> dITP. ATP + dIDP <=> ADP + dITP (R03530, EC 2.7.4.6). Catalysed by nucleoside-diphosphate kinase: CD187_06760.
* dITP => 2'-Deoxyinosine 5'-phosphate. dITP + H2O <=> 2'-Deoxyinosine 5'-phosphate + Diphosphate (R03531, EC 3.6.1.66). Catalysed by XTP/dITP diphosphohydrolase: CD187_04030.
* 2',3'-Cyclic AMP => 3'-AMP. 2',3'-Cyclic AMP + H2O <=> 3'-AMP (R03537, EC 3.1.4.16). Catalysed by 2',3'-cyclic-nucleotide 2'-phosphodiesterase / 3'-nucleotidase: cpdB (CD187_21450).
* 3'-AMP => Adenosine. 3'-AMP + H2O <=> Adenosine + Orthophosphate (R01562, EC 3.1.3.6). Catalysed by 2',3'-cyclic-nucleotide 2'-phosphodiesterase / 3'-nucleotidase: cpdB; 5'/3'-nucleotidase: CD187_05105.
* 2',3'-Cyclic GMP => Guanosine 3'-phosphate. 2',3'-Cyclic GMP + H2O <=> Guanosine 3'-phosphate (R05135, EC 3.1.4.16). Catalysed by 2',3'-cyclic-nucleotide 2'-phosphodiesterase / 3'-nucleotidase: cpdB.
* Guanosine 3'-phosphate => Guanosine. Guanosine 3'-phosphate + H2O <=> Guanosine + Orthophosphate (R02148, EC 3.1.3.6). Catalysed by 2',3'-cyclic-nucleotide 2'-phosphodiesterase / 3'-nucleotidase: cpdB; 5'/3'-nucleotidase: CD187_05105.
* Sulfate => Adenylyl sulfate. ATP + Sulfate <=> Diphosphate + Adenylyl sulfate (R00529, EC 2.7.7.4). Catalysed by sulfate adenylyltransferase subunit 1: CD187_05070; sulfate adenylyltransferase subunit 2: CD187_05065.
* Adenylyl sulfate => 3'-Phosphoadenylyl sulfate. ATP + Adenylyl sulfate <=> ADP + 3'-Phosphoadenylyl sulfate (R00509, EC 2.7.1.25). Catalysed by adenylylsulfate kinase: cysC (CD187_05075).

Name of this pathway: Purine metabolism - Citrobacter youngae
KEGG pathway cyo00230
Class: Metabolism > Nucleotide metabolism

## Modules complete in this genome
* De novo purine biosynthesis, PRPP + glutamine => IMP (M00048)
* Adenine ribonucleotide biosynthesis, IMP => ADP,ATP (M00049)
* Guanine ribonucleotide biosynthesis, IMP => GDP,GTP (M00050)
* Deoxyribonucleotide biosynthesis, ADP/GDP/CDP/UDP => dATP/dGTP/dCTP/dUTP (M00053)
* PRPP biosynthesis, ribose-5P => PRPP (M00005)
